# RNA processing > pre-mRNA splicing > spliceosome-associated non-snRNP factor activities > splicing factor (SLU7)

Organism: Sequoiadendron giganteum
Source: MapMan bin assignment (PLAZA 5.0)

Genes assigned to this bin (2):
- SEGI_01744
- SEGI_03606

Identifier: 16.2.6.9
Parent bin: RNA processing > pre-mRNA splicing > spliceosome-associated non-snRNP factor activities
